Organism: Homo sapiens

Components:
SREBF2 (Sterol regulatory element-binding protein 2, UniProt Q12772)
RDH10 (Retinol dehydrogenase 10, UniProt Q8IZV5)
LGR4 (Leucine-rich repeat-containing G protein-coupled receptor 4, UniProt Q9BXB1)
B4GALT7 (Beta-1,4-galactosyltransferase 7, UniProt Q9UBV7)

hu.MAP: huMAP3_05971.1
Evidence: machine learning method evidence used in automatic assertion (ECO:0008004)

Complex: Predicted complex B4GALT7-LGR4-RDH10-SREBF2
Complex Portal accession: CPX-13645